A KEGG organism pathway
Organism: Moniliophthora perniciosa (Eukaryotes > Fungi > Basidiomycetes > Agaricomycetes)
Projected from a reference pathway through KEGG orthologs, so not all of it need apply to this organism.

## Reaction sequence 1
1. Tetrahydrofolate <=> 5,10-Methylenetetrahydrofolate. 5,10-Methylenetetrahydrofolate + Glycine + H2O <=> Tetrahydrofolate + L-Serine (R00945, EC 2.1.2.1). Catalysed by glycine hydroxymethyltransferase: MPER_10337.
2. 5,10-Methylenetetrahydrofolate <=> 5,10-Methenyltetrahydrofolate. 5,10-Methylenetetrahydrofolate + NADP+ <=> 5,10-Methenyltetrahydrofolate + NADPH (R01220, EC 1.5.1.5). Catalysed by methylenetetrahydrofolate dehydrogenase (NADP+) / methenyltetrahydrofolate cyclohydrolase / formyltetrahydrofolate synthetase: MPER_10594. Alternatively: 5,10-Methylenetetrahydrofolate + NAD+ <=> 5,10-Methenyltetrahydrofolate + NADH (R01218, EC 1.5.1.15). Catalysed by methylenetetrahydrofolate dehydrogenase (NAD+): MPER_08362.
3. 5,10-Methenyltetrahydrofolate <=> 10-Formyltetrahydrofolate. 5,10-Methenyltetrahydrofolate + H2O <=> 10-Formyltetrahydrofolate + H+ (R01655, EC 3.5.4.9). Catalysed by methylenetetrahydrofolate dehydrogenase (NADP+) / methenyltetrahydrofolate cyclohydrolase / formyltetrahydrofolate synthetase: MPER_10594.
4. 10-Formyltetrahydrofolate <=> Tetrahydrofolate. Tetrahydrofolate + Formate + ATP <=> ADP + Orthophosphate + 10-Formyltetrahydrofolate (R00943, EC 6.3.4.3). Catalysed by methylenetetrahydrofolate dehydrogenase (NADP+) / methenyltetrahydrofolate cyclohydrolase / formyltetrahydrofolate synthetase: MPER_10594.

## Further reactions
* Tetrahydrofolate <=> 5,10-Methylenetetrahydrofolate. [Protein]-S8-aminomethyldihydrolipoyllysine + Tetrahydrofolate <=> Dihydrolipoylprotein + 5,10-Methylenetetrahydrofolate + Ammonia (R04125, EC 2.1.2.10). Catalysed by glycine cleavage system T protein (aminomethyltransferase): MPER_08263.
* 5,10-Methenyltetrahydrofolate => Folinic acid. Folinic acid <=> 5,10-Methenyltetrahydrofolate + H2O (R02300, EC 2.1.2.10). Catalysed by glycine cleavage system T protein (aminomethyltransferase): MPER_08263.
* 10-Formyltetrahydrofolate <=> Tetrahydrofolate. 10-Formyltetrahydrofolate + 1-(5'-Phosphoribosyl)-5-amino-4-imidazolecarboxamide <=> Tetrahydrofolate + 1-(5'-Phosphoribosyl)-5-formamido-4-imidazolecarboxamide (R04560, EC 2.1.2.3). Catalysed by phosphoribosylaminoimidazolecarboxamide formyltransferase / IMP cyclohydrolase: MPER_08844.

This pathway is One carbon pool by folate - Moniliophthora perniciosa.
KEGG pathway mpr00670
Class: Metabolism > Metabolism of cofactors and vitamins

## Modules complete in this genome
* C1-unit interconversion, eukaryotes (M00141)
* Glycine cleavage system (M00621)
